A KEGG organism pathway
Organism: Geodermatophilus obscurus (Prokaryotes > Bacteria > Actinomycetota > Geodermatophilus)
The steps and any description are KEGG's general ones. This genome's genes are matched to them by orthology.

## Reaction sequence 1
(1) Cob(II)yrinate a,c diamide => Adenosyl cobyrinate a,c diamide. 2 ATP + 2 Cob(II)yrinate a,c diamide + [Reduced NADPH---hemoprotein reductase] <=> 2 Triphosphate + 2 Adenosyl cobyrinate a,c diamide + [Oxidized NADPH---hemoprotein reductase] (R12184, EC 2.5.1.17). Catalysed by cob(I)alamin adenosyltransferase: Gobs_4132; cob(I)alamin adenosyltransferase: Gobs_0545.
(2) Adenosyl cobyrinate a,c diamide => Adenosyl cobyrinate hexaamide. Adenosyl cobyrinate a,c diamide + 4 L-Glutamine + 4 ATP + 4 H2O <=> Adenosyl cobyrinate hexaamide + 4 L-Glutamate + 4 Orthophosphate + 4 ADP (R05225, EC 6.3.5.10). Catalysed by adenosylcobyric acid synthase: Gobs_0558.
(3) Adenosyl cobyrinate hexaamide => Adenosyl cobinamide. ATP + Adenosyl cobyrinate hexaamide + (R)-1-Aminopropan-2-ol <=> ADP + Orthophosphate + Adenosyl cobinamide (R07302, EC 6.3.1.10). Catalysed by adenosylcobinamide-phosphate synthase: Gobs_0561.
(4) Adenosyl cobinamide => Adenosyl cobinamide phosphate. Adenosyl cobinamide + ATP <=> Adenosyl cobinamide phosphate + ADP (R05221, EC 2.7.1.156). Catalysed by adenosylcobinamide kinase / adenosylcobinamide-phosphate guanylyltransferase: Gobs_0586. Alternatively: Adenosyl cobinamide + GTP <=> Adenosyl cobinamide phosphate + GDP (R06558, EC 2.7.1.156). Catalysed by adenosylcobinamide kinase / adenosylcobinamide-phosphate guanylyltransferase: Gobs_0586.
- Alternative to steps 3-4: Adenosyl cobyrinate hexaamide => Adenosyl cobinamide phosphate. Adenosyl cobyrinate hexaamide + D-1-Aminopropan-2-ol O-phosphate + ATP <=> Adenosyl cobinamide phosphate + ADP + Orthophosphate (R06529, EC 6.3.1.10). Catalysed by adenosylcobinamide-phosphate synthase: Gobs_0561.
(5) Adenosyl cobinamide phosphate => Adenosine-GDP-cobinamide. Adenosyl cobinamide phosphate + GTP <=> Adenosine-GDP-cobinamide + Diphosphate (R05222, EC 2.7.7.62). Catalysed by adenosylcobinamide kinase / adenosylcobinamide-phosphate guanylyltransferase: Gobs_0586.
(6) New starting compound: Dimethylbenzimidazole => N1-(5-Phospho-alpha-D-ribosyl)-5,6-dimethylbenzimidazole. Nicotinate D-ribonucleotide + Dimethylbenzimidazole <=> Nicotinate + N1-(5-Phospho-alpha-D-ribosyl)-5,6-dimethylbenzimidazole + H+ (R04148, EC 2.4.2.21). Catalysed by nicotinate-nucleotide--dimethylbenzimidazole phosphoribosyltransferase: Gobs_0537, Gobs_5045.
(7) N1-(5-Phospho-alpha-D-ribosyl)-5,6-dimethylbenzimidazole => alpha-Ribazole. N1-(5-Phospho-alpha-D-ribosyl)-5,6-dimethylbenzimidazole + H2O <=> alpha-Ribazole + Orthophosphate (R04594, EC 3.1.3.73). Catalysed by ribonuclease H / adenosylcobalamin/alpha-ribazole phosphatase: Gobs_3460.
(8) Adenosine-GDP-cobinamide + alpha-Ribazole => Cobamide coenzyme. Cobamide coenzyme + GMP <=> Adenosine-GDP-cobinamide + alpha-Ribazole (R05223, EC 2.7.8.26). Catalysed by adenosylcobinamide-GDP ribazoletransferase: Gobs_0585.

## Reaction sequence 2
(1) L-Glutamyl-tRNA(Glu) => (S)-4-Amino-5-oxopentanoate. L-Glutamyl-tRNA(Glu) + NADPH + H+ <=> (S)-4-Amino-5-oxopentanoate + tRNA(Glu) + NADP+ (R04109, EC 1.2.1.70). Catalysed by glutamyl-tRNA reductase: Gobs_4580.
(2) (S)-4-Amino-5-oxopentanoate => 5-Aminolevulinate. 5-Aminolevulinate <=> (S)-4-Amino-5-oxopentanoate (R02272, EC 5.4.3.8). Catalysed by glutamate-1-semialdehyde 2,1-aminomutase: Gobs_4575.
(3) 5-Aminolevulinate => Porphobilinogen. 2 5-Aminolevulinate <=> Porphobilinogen + 2 H2O (R00036, EC 4.2.1.24). Catalysed by porphobilinogen synthase: Gobs_4577.
(4) Porphobilinogen => Hydroxymethylbilane. 4 Porphobilinogen + H2O <=> Hydroxymethylbilane + 4 Ammonia (R00084, EC 2.5.1.61). Catalysed by hydroxymethylbilane synthase: Gobs_4579.
(5) Hydroxymethylbilane => Uroporphyrinogen III. Hydroxymethylbilane <=> Uroporphyrinogen III + H2O (R03165, EC 4.2.1.75). Catalysed by uroporphyrinogen-III synthase: Gobs_3043; uroporphyrinogen III methyltransferase / synthase: Gobs_4578.
(6) Uroporphyrinogen III => Coproporphyrinogen III. Uroporphyrinogen III <=> Coproporphyrinogen III + 4 CO2 (R03197, EC 4.1.1.37). Catalysed by uroporphyrinogen decarboxylase: Gobs_1889.
(7) Coproporphyrinogen III => Coproporphyrin III. Coproporphyrinogen III + 3 Oxygen <=> Coproporphyrin III + 3 Hydrogen peroxide (R04178, EC 1.3.3.15). Catalysed by protoporphyrinogen/coproporphyrinogen III oxidase: Gobs_1890.
(8) Coproporphyrin III => Fe-coproporphyrin III. Fe-coproporphyrin III + 2 H+ <=> Coproporphyrin III + Fe2+ (R11329, EC 4.99.1.9). Catalysed by protoporphyrin/coproporphyrin ferrochelatase: Gobs_2106.
(9) Fe-coproporphyrin III => Heme. Fe-coproporphyrin III + 2 Hydrogen peroxide <=> Heme + 2 CO2 + 4 H2O (R11522, EC 1.3.98.5). Catalysed by hydrogen peroxide-dependent heme synthase: Gobs_1891.

## Reaction sequence 3
(1) L-Glutamyl-tRNA(Glu) => (S)-4-Amino-5-oxopentanoate. Reaction R04109 (Gobs_4580), as in step 1 of reaction sequence 2.
(2) (S)-4-Amino-5-oxopentanoate => 5-Aminolevulinate. Reaction R02272 (Gobs_4575), as in step 2 of reaction sequence 2.
(3) 5-Aminolevulinate => Porphobilinogen. Reaction R00036 (Gobs_4577), as in step 3 of reaction sequence 2.
(4) Porphobilinogen => Hydroxymethylbilane. Reaction R00084 (Gobs_4579), as in step 4 of reaction sequence 2.
(5) Hydroxymethylbilane => Uroporphyrinogen III. Reaction R03165 (Gobs_3043, Gobs_4578), as in step 5 of reaction sequence 2.
(6) Uroporphyrinogen III => Precorrin 2. 2 S-Adenosyl-L-methionine + Uroporphyrinogen III <=> 2 S-Adenosyl-L-homocysteine + Precorrin 2 (R03194, EC 2.1.1.107). Catalysed by uroporphyrin-III C-methyltransferase / precorrin-2 dehydrogenase / sirohydrochlorin ferrochelatase: Gobs_0536; uroporphyrinogen III methyltransferase / synthase: Gobs_4578.
(7) Precorrin 2 => Sirohydrochlorin. Precorrin 2 + NAD+ <=> Sirohydrochlorin + NADH + H+ (R03947, EC 1.3.1.76). Catalysed by uroporphyrin-III C-methyltransferase / precorrin-2 dehydrogenase / sirohydrochlorin ferrochelatase: Gobs_0536.
(8) Sirohydrochlorin => Siroheme. Siroheme + 2 H+ <=> Fe2+ + Sirohydrochlorin (R02864, EC 4.99.1.4). Catalysed by uroporphyrin-III C-methyltransferase / precorrin-2 dehydrogenase / sirohydrochlorin ferrochelatase: Gobs_0536.

## Reaction sequence 4 (genes listed for only part of it)
(1) Uroporphyrinogen III => Precorrin 2. Reaction R03194 (Gobs_0536, Gobs_4578), as in step 6 of reaction sequence 3.
(2) Precorrin 2 => Sirohydrochlorin. Reaction R03947 (Gobs_0536), as in step 7 of reaction sequence 3.
(3) Sirohydrochlorin => Cobalt-sirohydrochlorin. Reaction R05807. No gene is listed for this step.
(4) Cobalt-sirohydrochlorin => Cobalt-factor III. Cobalt-sirohydrochlorin + S-Adenosyl-L-methionine <=> Cobalt-factor III + S-Adenosyl-L-homocysteine (R05808, EC 2.1.1.151). Catalysed by precorrin-2 C20-methyltransferase / precorrin-3B C17-methyltransferase: Gobs_0574.
(5) Cobalt-factor III => Cobalt-precorrin 4. Reaction R11580. No gene is listed for this step.
(6) Cobalt-precorrin 4 => Cobalt-precorrin 5A. Cobalt-precorrin 4 + S-Adenosyl-L-methionine <=> Cobalt-precorrin 5A + S-Adenosyl-L-homocysteine (R05810, EC 2.1.1.271). Catalysed by precorrin-4/cobalt-precorrin-4 C11-methyltransferase: Gobs_0564.
(7) Cobalt-precorrin 5A => Cobalt-precorrin 5B. Cobalt-precorrin 5A + H2O <=> Cobalt-precorrin 5B + Acetaldehyde (R07772, EC 3.7.1.12). Catalysed by cobalt-precorrin 5A hydrolase: Gobs_0539.
(8) Cobalt-precorrin 5B => Cobalt-precorrin 6. Cobalt-precorrin 5B + S-Adenosyl-L-methionine <=> Cobalt-precorrin 6 + S-Adenosyl-L-homocysteine (R07773, EC 2.1.1.195). Catalysed by cobalt-precorrin-5B (C1)-methyltransferase: Gobs_0565.
(9) Cobalt-precorrin 6 => Cobalt-dihydro-precorrin 6. Cobalt-precorrin 6 + NADH + H+ <=> Cobalt-dihydro-precorrin 6 + NAD+ (R05812, EC 1.3.1.106). Catalysed by precorrin-6A/cobalt-precorrin-6A reductase: Gobs_0566.
(10) Cobalt-dihydro-precorrin 6 => Cobalt-precorrin 7. Cobalt-dihydro-precorrin 6 + S-Adenosyl-L-methionine <=> Cobalt-precorrin 7 + S-Adenosyl-L-homocysteine + CO2 (R07774, EC 2.1.1.196). Catalysed by precorrin-6B C5,15-methyltransferase / cobalt-precorrin-6B C5,C15-methyltransferase: Gobs_0563.
(11) Cobalt-precorrin 7 => Cobalt-precorrin 8. Cobalt-precorrin 7 + S-Adenosyl-L-methionine <=> Cobalt-precorrin 8 + S-Adenosyl-L-homocysteine (R07775, EC 2.1.1.289). Catalysed by precorrin-6B C5,15-methyltransferase / cobalt-precorrin-6B C5,C15-methyltransferase: Gobs_0563.
(12) Cobalt-precorrin 8 <=> Cobyrinate (R05814, EC 5.4.99.60). Catalysed by precorrin-8X/cobalt-precorrin-8 methylmutase: Gobs_0575.
(13) Cobyrinate => Cob(II)yrinate a,c diamide. Cobyrinate + 2 L-Glutamine + 2 ATP + 2 H2O <=> Cob(II)yrinate a,c diamide + 2 L-Glutamate + 2 ADP + 2 Orthophosphate (R05815, EC 6.3.5.11). Catalysed by cobyrinic acid a,c-diamide synthase: Gobs_0544.

## Reaction sequence 5 (genes listed for only part of it)
(1) Uroporphyrinogen III => Precorrin 2. Reaction R03194 (Gobs_0536, Gobs_4578), as in step 6 of reaction sequence 3.
(2) Precorrin 2 => Precorrin 3A. S-Adenosyl-L-methionine + Precorrin 2 <=> S-Adenosyl-L-homocysteine + Precorrin 3A + H+ (R03948, EC 2.1.1.130). Catalysed by precorrin-2 C20-methyltransferase / precorrin-3B C17-methyltransferase: Gobs_0574.
(3) Precorrin 3A => Precorrin 3B. Precorrin 3A + Oxygen + NADH + H+ <=> Precorrin 3B + NAD+ + H2O (R05217, EC 1.14.13.83). Catalysed by precorrin-3B synthase: Gobs_0576.
(4) Precorrin 3B => Precorrin 4. S-Adenosyl-L-methionine + Precorrin 3B <=> S-Adenosyl-L-homocysteine + Precorrin 4 (R05180, EC 2.1.1.131). Catalysed by precorrin-2 C20-methyltransferase / precorrin-3B C17-methyltransferase: Gobs_0574.
(5) Precorrin 4 => Precorrin 5. S-Adenosyl-L-methionine + Precorrin 4 <=> S-Adenosyl-L-homocysteine + Precorrin 5 (R05181, EC 2.1.1.133). Catalysed by precorrin-4/cobalt-precorrin-4 C11-methyltransferase: Gobs_0564.
(6) Precorrin 5 => Precorrin 6X. Reaction R05219. No gene is listed for this step.
(7) Precorrin 6X => Precorrin 6Y. Precorrin 6Y + NADP+ <=> Precorrin 6X + NADPH + H+ (R05150, EC 1.3.1.54). Catalysed by precorrin-6A/cobalt-precorrin-6A reductase: Gobs_0566.
(8) Precorrin 6Y => Precorrin 8X. 2 S-Adenosyl-L-methionine + Precorrin 6Y <=> 2 S-Adenosyl-L-homocysteine + Precorrin 8X + CO2 (R05149, EC 2.1.1.132). Catalysed by precorrin-6B C5,15-methyltransferase / cobalt-precorrin-6B C5,C15-methyltransferase: Gobs_0563.
(9) Precorrin 8X <=> Hydrogenobyrinate (R05177, EC 5.4.99.61). Catalysed by precorrin-8X/cobalt-precorrin-8 methylmutase: Gobs_0575.
(10) Hydrogenobyrinate => Hydrogenobyrinate a,c diamide. Hydrogenobyrinate + 2 L-Glutamine + 2 ATP + 2 H2O <=> Hydrogenobyrinate a,c diamide + 2 Orthophosphate + 2 L-Glutamate + 2 ADP (R05224, EC 6.3.5.9). Catalysed by cobyrinic acid a,c-diamide synthase: Gobs_0544.
(11) Hydrogenobyrinate a,c diamide => Cob(II)yrinate a,c diamide. Hydrogenobyrinate a,c diamide + Cobalt ion + ATP + H2O <=> Cob(II)yrinate a,c diamide + Orthophosphate + ADP + H+ (R05227, EC 6.6.1.2). Catalysed by cobaltochelatase CobN: Gobs_0583.

## Reaction sequence 6 (genes listed for only part of it)
(1) L-Glutamate => L-Glutamyl-tRNA(Glu). tRNA(Glu) + L-Glutamate + ATP <=> L-Glutamyl-tRNA(Glu) + Diphosphate + AMP (R05578, EC 6.1.1.17). Catalysed by glutamyl-tRNA synthetase: Gobs_4059.
(2) L-Glutamyl-tRNA(Glu) => (S)-4-Amino-5-oxopentanoate. Reaction R04109 (Gobs_4580), as in step 1 of reaction sequence 2.
(3) (S)-4-Amino-5-oxopentanoate => 5-Aminolevulinate. Reaction R02272 (Gobs_4575), as in step 2 of reaction sequence 2.
(4) 5-Aminolevulinate => Porphobilinogen. Reaction R00036 (Gobs_4577), as in step 3 of reaction sequence 2.
(5) Porphobilinogen => Hydroxymethylbilane. Reaction R00084 (Gobs_4579), as in step 4 of reaction sequence 2.
(6) Hydroxymethylbilane => Uroporphyrinogen III. Reaction R03165 (Gobs_3043, Gobs_4578), as in step 5 of reaction sequence 2.
(7) Uroporphyrinogen III => Coproporphyrinogen III. Reaction R03197 (Gobs_1889), as in step 6 of reaction sequence 2.
(8) Coproporphyrinogen III => Protoporphyrinogen IX. Reaction R03220 or R06895. No gene is listed for this step.
(9) Protoporphyrinogen IX => Protoporphyrin. Protoporphyrinogen IX + 3 Oxygen <=> Protoporphyrin + 3 Hydrogen peroxide (R03222, EC 1.3.3.4). Catalysed by protoporphyrinogen/coproporphyrinogen III oxidase: Gobs_1890.
(10) Protoporphyrin => Heme. Protoporphyrin + Fe2+ <=> Heme + 2 H+ (R00310, EC 4.98.1.1). Catalysed by protoporphyrin/coproporphyrin ferrochelatase: Gobs_2106.

## Further reactions
- Cob(I)yrinate a,c diamide => Adenosyl cobyrinate a,c diamide. Cob(I)yrinate a,c diamide + ATP <=> Adenosyl cobyrinate a,c diamide + Triphosphate (R05220, EC 2.5.1.17). Catalysed by cob(I)alamin adenosyltransferase: Gobs_4132; cob(I)alamin adenosyltransferase: Gobs_0545.
- Uroporphyrinogen I => Coproporphyrinogen I. Uroporphyrinogen I <=> Coproporphyrinogen I + 4 CO2 (R04972, EC 4.1.1.37). Catalysed by uroporphyrinogen decarboxylase: Gobs_1889.
- Protoporphyrin => Magnesium protoporphyrin. ATP + Protoporphyrin + Magnesium cation + H2O <=> ADP + Orthophosphate + Magnesium protoporphyrin + 2 H+ (R03877, EC 6.6.1.1). Catalysed by magnesium chelatase subunit D: Gobs_0546; magnesium chelatase subunit I: Gobs_0934.
- Fe2+ => Fe3+. Oxygen + 4 Fe2+ + 4 H+ <=> 4 Fe3+ + 2 H2O (R00078, EC 1.16.3.1). Catalysed by bacterioferritin B: Gobs_1471.
- Biliverdin => Bilirubin. Bilirubin + Oxidised coenzyme F420-(gamma-Glu)n <=> Biliverdin + Reduced coenzyme F420-(gamma-Glu)n (R12481, EC 1.3.98.-). Catalysed by F420H(2)-dependent biliverdin reductase: Gobs_4279.
- Heme => Heme O. Heme + H2O + trans,trans-Farnesyl diphosphate <=> Heme O + Diphosphate (R07411, EC 2.5.1.141). Catalysed by heme o synthase: Gobs_2060.
- Heme O => Heme A. Heme O + H2O + 2 Acceptor <=> Heme A + 2 Reduced acceptor (R07412, EC 1.17.99.9). Catalysed by heme a synthase: Gobs_2061.
- Cob(I)alamin => Cobamide coenzyme. ATP + Cob(I)alamin <=> Triphosphate + Cobamide coenzyme (R01492, EC 2.5.1.17). Catalysed by cob(I)alamin adenosyltransferase: Gobs_4132; cob(I)alamin adenosyltransferase: Gobs_0545.
- Cobinamide => Adenosyl cobinamide. ATP + Cobinamide <=> Triphosphate + Adenosyl cobinamide (R07268, EC 2.5.1.17). Catalysed by cob(I)alamin adenosyltransferase: Gobs_4132; cob(I)alamin adenosyltransferase: Gobs_0545.

Name of this pathway: Porphyrin metabolism - Geodermatophilus obscurus
KEGG pathway gob00860
Class: Metabolism > Metabolism of cofactors and vitamins

Porphyrins are a group of chemical compounds with the backbone ring structure consisting of four linked pyrrole units. Metal complexes of porphyrins, as well as those of corrinoids with the one-carbon shorter ring structure, play important biological roles. They include iron-containing heme, magnesium-containing chlorophyll, nickel-containing coenzyme F430 and cobalt-containing cobamide (such as vitamin B12 coenzyme) as shown in this map.

## Modules complete in this genome
- Cobalamin biosynthesis, cobyrinate a,c-diamide => cobalamin (M00122)
- Siroheme biosynthesis, glutamyl-tRNA => siroheme (M00846)
- Heme biosynthesis, bacteria, glutamyl-tRNA => coproporphyrin III => heme (M00926)
